7,8-dihydroneopterin triphosphate biosynthesis in Actinomyces radicidentis

Class: Cofactor biosynthesis. Proteins placed by automatic annotation (unreviewed entries).

Sub-pathway: 7,8-dihydroneopterin triphosphate from GTP
Step 1 of 1: GTP cyclohydrolase I (EC 3.5.4.16). Genes: folE (AXF14_06760, A0A0X8JGZ6)
  GTP + H2O = 7,8-dihydroneopterin 3'-triphosphate + formate + H(+) [RHEA:17473]
